Vancomycin biosynthesis in Pseudonocardia sulfidoxydans NBRC 16205

Class: Antibiotic biosynthesis. Proteins placed by automatic annotation (unreviewed entries).

Other members. Genes: PSU4_37110 (A0A511DK01)
